# Chromatin organisation > DNA methylation > RNA-directed DNA methylation (RdDM) pathway > ssRNA polymerase (RDR2)

Organism: Phyllostachys edulis
Source: MapMan bin assignment (PLAZA 5.0)

Genes assigned to this bin (1):
- PH02Gene16358

Identifier: 12.5.1.9
Parent bin: Chromatin organisation > DNA methylation > RNA-directed DNA methylation (RdDM) pathway
